Lipid IV(A) biosynthesis in Mesorhizobium kowhaii

Class: Glycolipid biosynthesis. Proteins placed by automatic annotation (unreviewed entries).

Sub-pathway: lipid IV(A) from (3R)-3-hydroxytetradecanoyl-[acyl-carrier-protein] and UDP-N-acetyl-alpha-D-glucosamine
Step 1 of 6: acyl-[acyl-carrier-protein]--UDP-N-acetylglucosamine O-acyltransferase (EC 2.3.1.129). Genes: lpxA (B5V02_23730, A0A2W7C3H3)
  a (3R)-hydroxyacyl-[ACP] + UDP-N-acetyl-alpha-D-glucosamine = a UDP-3-O-[(3R)-3-hydroxyacyl]-N-acetyl-alpha-D-glucosamine + holo-[ACP] [RHEA:67812]
Step 2 of 6: UDP-3-O-acyl-N-acetylglucosamine deacetylase (EC 3.5.1.108). Genes: lpxC (B5V02_08475, A0A2W7CAA3)
  a UDP-3-O-[(3R)-3-hydroxyacyl]-N-acetyl-alpha-D-glucosamine + H2O = a UDP-3-O-[(3R)-3-hydroxyacyl]-alpha-D-glucosamine + acetate [RHEA:67816]
Step 6 of 6: tetraacyldisaccharide 4'-kinase (EC 2.7.1.130). Genes: lpxK (B5V02_19875, A0A2W7C1I2)
  a lipid A disaccharide + ATP = a lipid IVA + ADP + H(+) [RHEA:67840]
